Organism: Vibrio eleionomae. Proteins placed by automatic annotation (unreviewed entries).

Sub-pathway: acetoacetate and fumarate from L-phenylalanine
Step 1 of 6: phenylalanine 4-monooxygenase (EC 1.14.16.1). Genes: F9817_07055 (A0A7X4LJ96)
  (6R)-L-erythro-5,6,7,8-tetrahydrobiopterin + L-phenylalanine + O2 = (4aS,6R)-4a-hydroxy-L-erythro-5,6,7,8-tetrahydrobiopterin + L-tyrosine [RHEA:20273]

Pathway: L-phenylalanine degradation (amino-acid degradation) in Vibrio eleionomae.
